Organism: Lupinus albus. Proteins placed by automatic annotation (unreviewed entries).

Other members. Genes: Lalb_Chr09g0327381 (A0A6A4Q105), Lalb_Chr05g0218171 (A0A6A4QH92)

Pathway: FMN biosynthesis (cofactor biosynthesis) in Lupinus albus.
